Peptidoglycan biosynthesis in Vibrio inusitatus NBRC 102082

Class: Cell wall biogenesis. Proteins placed by automatic annotation (unreviewed entries).

Member: D-alanine--D-alanine ligase (EC 6.3.2.4). Genes: ddl (VIN01S_11890, A0A4Y3HTQ8)
  2 D-alanine + ATP = D-alanyl-D-alanine + ADP + phosphate + H(+) [RHEA:11224]
Member: UDP-N-acetylmuramate dehydrogenase (EC 1.3.1.98). Genes: murB (VIN01S_38240, A0A4Y3I253)
  UDP-N-acetyl-alpha-D-muramate + NADP(+) = UDP-N-acetyl-3-O-(1-carboxyvinyl)-alpha-D-glucosamine + NADPH + H(+) [RHEA:12248]
Member: glutamate racemase (EC 5.1.1.3). Genes: murI (VIN01S_36850, A0A4Y3I0U6)
  L-glutamate = D-glutamate [RHEA:12813]
Member: UDP-N-acetylmuramoyl-L-alanine--D-glutamate ligase (EC 6.3.2.9). Genes: murD (VIN01S_13830, A0A4Y3HTV9)
  UDP-N-acetyl-alpha-D-muramoyl-L-alanine + D-glutamate + ATP = UDP-N-acetyl-alpha-D-muramoyl-L-alanyl-D-glutamate + ADP + phosphate + H(+) [RHEA:16429]
Member: UDP-N-acetylglucosamine 1-carboxyvinyltransferase (EC 2.5.1.7). Genes: murA (VIN01S_33190, A0A4Y3HZV3)
  phosphoenolpyruvate + UDP-N-acetyl-alpha-D-glucosamine = UDP-N-acetyl-3-O-(1-carboxyvinyl)-alpha-D-glucosamine + phosphate [RHEA:18681]
Member: UDP-N-acetylmuramate--L-alanine ligase (EC 6.3.2.8). Genes: murC (VIN01S_13860, A0A4Y3HV08)
  UDP-N-acetyl-alpha-D-muramate + L-alanine + ATP = UDP-N-acetyl-alpha-D-muramoyl-L-alanine + ADP + phosphate + H(+) [RHEA:23372]
Member: UDP-N-acetylmuramoyl-L-alanyl-D-glutamate--2,6-diaminopimelate ligase (EC 6.3.2.13). Genes: murE (VIN01S_13800, A0A4Y3HU11)
  UDP-N-acetyl-alpha-D-muramoyl-L-alanyl-D-glutamate + meso-2,6-diaminopimelate + ATP = UDP-N-acetyl-alpha-D-muramoyl-L-alanyl-gamma-D-glutamyl-meso-2,6-diaminopimelate + ADP + phosphate + H(+) [RHEA:23676]
Member: peptidoglycan glycosyltransferase (EC 2.4.99.28). Genes: mrcB (VIN01S_06500, A0A4Y3HS01), ftsW (VIN01S_13840, A0A4Y3HUZ2), mrcA (VIN01S_21490, A0A4Y3HWF0), mrdB (VIN01S_19940, A0A4Y3HWU0), pbp (VIN01S_22540, A0A4Y3HXL1), VIN01S_35330 (A0A4Y3HZX0)
  [GlcNAc-(1->4)-Mur2Ac(oyl-L-Ala-gamma-D-Glu-L-Lys-D-Ala-D-Ala)](n)-di-trans,octa-cis-undecaprenyl diphosphate + beta-D-GlcNAc-(1->4)-Mur2Ac(oyl-L-Ala-gamma-D-Glu-L-Lys-D-Ala-D-Ala)-di-trans,octa-cis-undecaprenyl diphosphate = [GlcNAc-(1->4)-Mur2Ac(oyl-L-Ala-gamma-D-Glu-L-Lys-D-Ala-D-Ala)](n+1)-di-trans,octa-cis-undecaprenyl diphosphate + di-trans,octa-cis-undecaprenyl diphosphate + H(+) [RHEA:23708]
Member: UDP-N-acetylmuramoyl-tripeptide--D-alanyl-D-alanine ligase (EC 6.3.2.10). Genes: murF (VIN01S_13810, A0A4Y3HU43)
  D-alanyl-D-alanine + UDP-N-acetyl-alpha-D-muramoyl-L-alanyl-gamma-D-glutamyl-meso-2,6-diaminopimelate + ATP = UDP-N-acetyl-alpha-D-muramoyl-L-alanyl-gamma-D-glutamyl-meso-2,6-diaminopimeloyl-D-alanyl-D-alanine + ADP + phosphate + H(+) [RHEA:28374]
Member: phospho-N-acetylmuramoyl-pentapeptide-transferase (EC 2.7.8.13). Genes: mraY (VIN01S_13820, A0A4Y3HU44)
  UDP-N-acetyl-alpha-D-muramoyl-L-alanyl-gamma-D-glutamyl-meso-2,6-diaminopimeloyl-D-alanyl-D-alanine + di-trans,octa-cis-undecaprenyl phosphate = di-trans,octa-cis-undecaprenyl diphospho-N-acetyl-alpha-D-muramoyl-L-alanyl-D-glutamyl-meso-2,6-diaminopimeloyl-D-alanyl-D-alanine + UMP [RHEA:28386]
Member: undecaprenyldiphospho-muramoylpentapeptide beta-N-acetylglucosaminyltransferase (EC 2.4.1.227). Genes: murG (VIN01S_13850, A0A4Y3HUC6)
  di-trans,octa-cis-undecaprenyl diphospho-N-acetyl-alpha-D-muramoyl-L-alanyl-D-glutamyl-meso-2,6-diaminopimeloyl-D-alanyl-D-alanine + UDP-N-acetyl-alpha-D-glucosamine = di-trans,octa-cis-undecaprenyl diphospho-[N-acetyl-alpha-D-glucosaminyl-(1->4)]-N-acetyl-alpha-D-muramoyl-L-alanyl-D-glutamyl-meso-2,6-diaminopimeloyl-D-alanyl-D-alanine + UDP + H(+) [RHEA:31227]
Other members. Genes: VIN01S_09240 (A0A4Y3HTN9), VIN01S_15030 (A0A4Y3HU80), ftsI (VIN01S_13790, A0A4Y3HU92), VIN01S_19920 (A0A4Y3HVX1), mrdA (VIN01S_19950, A0A4Y3HW38), murJ (VIN01S_18640, A0A4Y3HWG4), VIN01S_24200 (A0A4Y3HWW1)
